EMBL GEMs Paenibacillus pini JCM 16418: Amino Acid Metabolism
Organism: Paenibacillus pini JCM 16418
4 reactions and 4 genes.
The model file names no subsystems; reactions are grouped by the subsystem or pathway that their identifiers have in BiGG, VMH, KEGG or MetaCyc, so a group may be only a fragment of its pathway.

1. L-alanine dehydrogenase (ALAD_L), EC 1.4.1.1
   L-Alanine + H2O + NAD+ => H+ + NADH + Ammonium + Pyruvate  (cytosol)
   Genes: WP_036652205.1

2. Carboxyspermidine dehydrogenase (CSPMDDH), EC 1.5.1.43
   L-Aspartate 4-semialdehyde + H+ + NADPH + Putrescine => H2O + NADP+ + Carboxyspermidine  (cytosol)
   Genes: WP_036648621.1

3. Carboxynorspermidine decarboxylase (CSPMDDC), EC 4.1.1.96
   H+ + Carboxyspermidine => CO2 + Spermidine  (cytosol)

4. Ornithine transacetylase (ORNTAC), EC 2.3.1.35
   N2-Acetyl-L-ornithine + L-Glutamate <=> N-Acetyl-L-glutamate + Ornithine  (cytosol)
   Genes: WP_036646821.1 or WP_036652587.1

Genes: WP_036652205.1, WP_036648621.1, WP_036646821.1, WP_036652587.1